Nucleotide metabolism > pyrimidines > phosphotransfers
Chenopodium quinoa, MapMan bin assignment (PLAZA 5.0)

Identifier: 6.2.3
Parent bin: Nucleotide metabolism > pyrimidines
Child terms with annotated genes: Nucleotide metabolism > pyrimidines > phosphotransfers > uridylate kinase (7); Nucleotide metabolism > pyrimidines > phosphotransfers > plastidial UMP kinase (PUMPKIN) (2)

Nucleotide metabolism > pyrimidines > phosphotransfers > uridylate kinase (7):
- AUR62022382
- AUR62034314
- LOC110692966 (probable UMP-CMP kinase 2)
- LOC110714267 (UMP-CMP kinase 3-like)
- LOC110725348 (UMP-CMP kinase 3-like)
- AUR62019173
- AUR62016179

Nucleotide metabolism > pyrimidines > phosphotransfers > plastidial UMP kinase (PUMPKIN) (2):
AUR62009364 AUR62023045
